# RNA biosynthesis > DNA-dependent RNA polymerase (Pol) complexes > Pol I-V shared regulatory components

Organism: Asparagus officinalis
Source: MapMan bin assignment (PLAZA 5.0)

RNA biosynthesis > DNA-dependent RNA polymerase (Pol) complexes > Pol I-V shared regulatory components > subunit 3 (1):
evm.TU.AsparagusV1_05.3246.V1.1

RNA biosynthesis > DNA-dependent RNA polymerase (Pol) complexes > Pol I-V shared regulatory components > subunit 4 (2):
- evm.TU.AsparagusV1_01.3186.V1.1
- evm.TU.AsparagusV1_01.3525.V1.1

RNA biosynthesis > DNA-dependent RNA polymerase (Pol) complexes > Pol I-V shared regulatory components > subunit 5 (3):
evm.TU.AsparagusV1_01.2840.V1.1 evm.TU.AsparagusV1_02.995.V1.1 evm.TU.AsparagusV1_02.1950.V1.1

RNA biosynthesis > DNA-dependent RNA polymerase (Pol) complexes > Pol I-V shared regulatory components > subunit 6 (1):
evm.TU.AsparagusV1_10.1089.V1.1

RNA biosynthesis > DNA-dependent RNA polymerase (Pol) complexes > Pol I-V shared regulatory components > subunit 7 (3):
- evm.TU.AsparagusV1_03.2770.V1.1
- evm.TU.AsparagusV1_07.3648.V1.1
- evm.TU.AsparagusV1_03.2708.V1.1

RNA biosynthesis > DNA-dependent RNA polymerase (Pol) complexes > Pol I-V shared regulatory components > subunit 8 (1):
evm.TU.AsparagusV1_01.1212.V1.1

RNA biosynthesis > DNA-dependent RNA polymerase (Pol) complexes > Pol I-V shared regulatory components > subunit 9 (3):
evm.TU.AsparagusV1_04.3324.V1.1 evm.TU.AsparagusV1_08.3202.V1.1 evm.TU.AsparagusV1_07.1236.V1.1

RNA biosynthesis > DNA-dependent RNA polymerase (Pol) complexes > Pol I-V shared regulatory components > subunit 11 (3):
evm.TU.AsparagusV1_02.506.V1.1, evm.TU.AsparagusV1_03.417.V1.1, evm.TU.AsparagusV1_09.298.V1.1

Identifier: 15.1.6
Parent bin: RNA biosynthesis > DNA-dependent RNA polymerase (Pol) complexes
Child terms with annotated genes: RNA biosynthesis > DNA-dependent RNA polymerase (Pol) complexes > Pol I-V shared regulatory components > subunit 3 (1); RNA biosynthesis > DNA-dependent RNA polymerase (Pol) complexes > Pol I-V shared regulatory components > subunit 4 (2); RNA biosynthesis > DNA-dependent RNA polymerase (Pol) complexes > Pol I-V shared regulatory components > subunit 5 (3); RNA biosynthesis > DNA-dependent RNA polymerase (Pol) complexes > Pol I-V shared regulatory components > subunit 6 (1); RNA biosynthesis > DNA-dependent RNA polymerase (Pol) complexes > Pol I-V shared regulatory components > subunit 7 (3); RNA biosynthesis > DNA-dependent RNA polymerase (Pol) complexes > Pol I-V shared regulatory components > subunit 8 (1); RNA biosynthesis > DNA-dependent RNA polymerase (Pol) complexes > Pol I-V shared regulatory components > subunit 9 (3); RNA biosynthesis > DNA-dependent RNA polymerase (Pol) complexes > Pol I-V shared regulatory components > subunit 11 (3)
